# Glycine, serine and threonine metabolism - Mixta hanseatica
KEGG pathway mhan00260
Organism: Mixta hanseatica (Prokaryotes > Bacteria > Enterobacteria > Mixta)
Projected from a reference pathway through KEGG orthologs, so not all of it need apply to this organism.
Class: Metabolism > Amino acid metabolism

Serine is derived from 3-phospho-D-glycerate, an intermediate of glycolysis, and glycine is derived from serine. Threonine is an essential amino acid, which animals cannot synthesize. In bacteria and plants, threonine is derived from aspartate.

## Threonine biosynthesis, aspartate => homoserine => threonine (module M00018, complete in this genome)
Step 1: L-Aspartate => 4-Phospho-L-aspartate. ATP + L-Aspartate <=> ADP + 4-Phospho-L-aspartate (R00480, EC 2.7.2.4). Catalysed by aspartate kinase: lysC (K6958_05220), lysC (K6958_18655); bifunctional aspartokinase / homoserine dehydrogenase 1: thrA (K6958_03650); bifunctional aspartokinase / homoserine dehydrogenase 2: K6958_19480.
Step 2: 4-Phospho-L-aspartate => L-Aspartate 4-semialdehyde. L-Aspartate 4-semialdehyde + Orthophosphate + NADP+ <=> 4-Phospho-L-aspartate + NADPH + H+ (R02291, EC 1.2.1.11). Catalysed by aspartate-semialdehyde dehydrogenase: asd (K6958_01410).
Step 3: L-Aspartate 4-semialdehyde <=> L-Homoserine. L-Homoserine + NAD+ <=> L-Aspartate 4-semialdehyde + NADH + H+ (R01773, EC 1.1.1.3). Catalysed by bifunctional aspartokinase / homoserine dehydrogenase 1: thrA; bifunctional aspartokinase / homoserine dehydrogenase 2: K6958_19480. Alternatively: L-Homoserine + NADP+ <=> L-Aspartate 4-semialdehyde + NADPH + H+ (R01775, EC 1.1.1.3). Catalysed by bifunctional aspartokinase / homoserine dehydrogenase 1: thrA; bifunctional aspartokinase / homoserine dehydrogenase 2: K6958_19480.
Step 4: L-Homoserine => O-Phospho-L-homoserine. ATP + L-Homoserine <=> ADP + O-Phospho-L-homoserine (R01771, EC 2.7.1.39). Catalysed by homoserine kinase: thrB (K6958_03655).
Step 5: O-Phospho-L-homoserine => L-Threonine. O-Phospho-L-homoserine + H2O <=> L-Threonine + Orthophosphate (R01466, EC 4.2.3.1). Catalysed by threonine synthase: thrC (K6958_03660).

## Serine biosynthesis, glycerate-3P => serine (module M00020, complete in this genome)
Step 1: 3-Phospho-D-glycerate <=> 3-Phosphonooxypyruvate. 3-Phospho-D-glycerate + NAD+ <=> 3-Phosphonooxypyruvate + NADH + H+ (R01513, EC 1.1.1.95). Catalysed by D-3-phosphoglycerate dehydrogenase / 2-oxoglutarate reductase: K6958_04160, serA (K6958_16870).
Step 2: 3-Phosphonooxypyruvate <=> O-Phospho-L-serine. O-Phospho-L-serine + 2-Oxoglutarate <=> 3-Phosphonooxypyruvate + L-Glutamate (R04173, EC 2.6.1.52). Catalysed by phosphoserine aminotransferase: serC (K6958_07810).
Step 3: O-Phospho-L-serine => L-Serine. O-Phospho-L-serine + H2O <=> L-Serine + Orthophosphate (R00582, EC 3.1.3.3). Catalysed by phosphoserine phosphatase: serB (K6958_03565).

## Betaine biosynthesis, choline => betaine (module M00555, complete in this genome)
Step 1: Choline => Betaine aldehyde. Choline + Acceptor <=> Betaine aldehyde + Reduced acceptor (R01025, EC 1.1.99.1). Catalysed by choline dehydrogenase: betA (K6958_10130).
Step 2: Betaine aldehyde => Betaine. Betaine aldehyde + NAD+ + H2O <=> Betaine + NADH + 2 H+ (R02565, EC 1.2.1.8). Catalysed by betaine-aldehyde dehydrogenase: betB (K6958_10125). Alternatively: Betaine aldehyde + NADP+ + H2O <=> Betaine + NADPH + 2 H+ (R02566, EC 1.2.1.8). Catalysed by betaine-aldehyde dehydrogenase: betB.

## Glycine cleavage system (module M00621, complete in this genome)
Step 1: Glycine + Lipoylprotein <=> [Protein]-S8-aminomethyldihydrolipoyllysine + CO2 (R03425, EC 1.4.4.2). Catalysed by glycine cleavage system P protein (glycine dehydrogenase): gcvP (K6958_16820).
Step 2: [Protein]-S8-aminomethyldihydrolipoyllysine + Tetrahydrofolate <=> Dihydrolipoylprotein + 5,10-Methylenetetrahydrofolate + Ammonia (R04125, EC 2.1.2.10). Catalysed by glycine cleavage system T protein (aminomethyltransferase): gcvT (K6958_16830).
Step 3: Dihydrolipoylprotein => Lipoylprotein. Dihydrolipoylprotein + NAD+ <=> Lipoylprotein + NADH + H+ (R03815, EC 1.8.1.4). Catalysed by dihydrolipoyl dehydrogenase: lpdA (K6958_04100).
Step 4: From the substrate of step 2: Glycine + Tetrahydrofolate => Ammonia + 5,10-Methylenetetrahydrofolate. Glycine + Tetrahydrofolate + NAD+ <=> 5,10-Methylenetetrahydrofolate + Ammonia + CO2 + NADH + H+ (R01221, EC 1.4.1.27). Catalysed by glycine cleavage system P protein (glycine dehydrogenase): gcvP; dihydrolipoyl dehydrogenase: lpdA; glycine cleavage system T protein (aminomethyltransferase): gcvT; glycine cleavage system H protein: gcvH (K6958_16825).

## Further reactions
L-Aspartate 4-semialdehyde => L-2,4-Diaminobutanoate. L-Glutamate + L-Aspartate 4-semialdehyde <=> 2-Oxoglutarate + L-2,4-Diaminobutanoate (R06977, EC 2.6.1.76). Catalysed by diaminobutyrate-2-oxoglutarate transaminase: K6958_05225.
Glycine <=> L-Serine. 5,10-Methylenetetrahydrofolate + Glycine + H2O <=> Tetrahydrofolate + L-Serine (R00945, EC 2.1.2.1). Catalysed by glycine hydroxymethyltransferase: K6958_15225.
L-Serine => Pyruvate. L-Serine <=> Pyruvate + Ammonia (R00220, EC 4.3.1.17, 4.3.1.19). Catalysed by L-serine dehydratase: K6958_11635; threonine dehydratase: ilvA (K6958_19290).
L-2,4-Diaminobutanoate => 1,3-Diaminopropane. L-2,4-Diaminobutanoate <=> 1,3-Diaminopropane + CO2 (R07650, EC 4.1.1.86). Catalysed by L-2,4-diaminobutyrate decarboxylase: K6958_05230, K6958_11960.
L-Threonine <=> Glycine. L-Threonine <=> Glycine + Acetaldehyde (R00751, EC 4.1.2.48). Catalysed by threonine aldolase: ltaE (K6958_07645).
Glycine <=> L-2-Amino-3-oxobutanoic acid. Acetyl-CoA + Glycine <=> CoA + L-2-Amino-3-oxobutanoic acid (R00371, EC 2.3.1.29). Catalysed by glycine C-acetyltransferase: K6958_19675.
Glycine <=> L-Allothreonine. L-Allothreonine <=> Glycine + Acetaldehyde (R06171, EC 4.1.2.48). Catalysed by threonine aldolase: ltaE.
L-Allothreonine => L-2-Amino-3-oxobutanoic acid. L-Allothreonine + NADP+ <=> L-2-Amino-3-oxobutanoic acid + NADPH + H+ (R10851, EC 1.1.1.381). Catalysed by 3-hydroxy acid dehydrogenase / malonic semialdehyde reductase: ydfG (K6958_10335).
L-Threonine => 2-Oxobutanoate. L-Threonine <=> 2-Oxobutanoate + Ammonia (R00996, EC 4.3.1.19). Catalysed by threonine dehydratase: ilvA.
L-Threonine => L-2-Amino-3-oxobutanoic acid. L-Threonine + NAD+ <=> L-2-Amino-3-oxobutanoic acid + NADH + H+ (R01465, EC 1.1.1.103). Catalysed by threonine 3-dehydrogenase: tdh (K6958_19670).
L-Serine <=> D-Serine (R00589, EC 5.1.1.10). Catalysed by amino-acid racemase: K6958_15235.
D-Serine <=> Pyruvate. D-Serine <=> Pyruvate + Ammonia (R00221, EC 4.3.1.18). Catalysed by D-serine dehydratase: K6958_04055.
L-Serine => Phosphatidylserine. CDP-diacylglycerol + L-Serine <=> CMP + Phosphatidylserine (R01800, EC 2.7.8.8). Catalysed by CDP-diacylglycerol---serine O-phosphatidyltransferase: pssA (K6958_16050); CDP-diacylglycerol---serine O-phosphatidyltransferase: K6958_19805.
L-Serine => L-Tryptophan. L-Serine + Indoleglycerol phosphate <=> L-Tryptophan + D-Glyceraldehyde 3-phosphate + H2O (R02722, EC 4.2.1.20). Catalysed by tryptophan synthase alpha chain: trpA (K6958_11265); tryptophan synthase beta chain: trpB (K6958_11260).
D-Glycerate <=> Hydroxypyruvate. D-Glycerate + NAD+ <=> Hydroxypyruvate + NADH + H+ (R01388, EC 1.1.1.81). Catalysed by glyoxylate/hydroxypyruvate/2-ketogluconate reductase: ghrB (K6958_00060); glyoxylate/hydroxypyruvate reductase: ghrA (K6958_09365).
D-Glycerate <=> Hydroxypyruvate. D-Glycerate + NADP+ <=> Hydroxypyruvate + NADPH + H+ (R01392, EC 1.1.1.79, 1.1.1.81). Catalysed by glyoxylate/hydroxypyruvate/2-ketogluconate reductase: ghrB; glyoxylate/hydroxypyruvate reductase: ghrA.
D-Glycerate => 2-Phospho-D-glycerate. D-Glycerate + ATP <=> 2-Phospho-D-glycerate + ADP (R08572, EC 2.7.1.165). Catalysed by glycerate 2-kinase: K6958_16395.
2-Phospho-D-glycerate <=> 3-Phospho-D-glycerate (R01518, EC 5.4.2.11). Catalysed by 2,3-bisphosphoglycerate-dependent phosphoglycerate mutase: gpmA (K6958_07000); 2,3-bisphosphoglycerate-dependent phosphoglycerate mutase: gpmB (K6958_03620).

## Compounds on the reference map, across all species
CO2; Ammonia; Pyruvate; Glycine; Glyoxylate; L-Aspartate; L-Serine; L-Tryptophan; L-Cysteine; Tetrahydrofolate; 2-Oxobutanoate; Choline; 5,10-Methylenetetrahydrofolate; Hydroxypyruvate; L-Threonine; 3-Phospho-D-glycerate; Sarcosine; D-Glycerate; L-Homoserine; Creatine; 5-Aminolevulinate; L-Aspartate 4-semialdehyde; Methylglyoxal; Betaine aldehyde; Guanidinoacetate; 2-Phospho-D-glycerate; Betaine; D-Serine; 1,3-Diaminopropane; O-Phospho-L-serine; N,N-Dimethylglycine; O-Phospho-L-homoserine; [Protein]-S8-aminomethyldihydrolipoyllysine; Aminoacetone; Lipoylprotein; L-Cystathionine; Phosphatidylserine; Dihydrolipoylprotein; 4-Phospho-L-aspartate; (R)-1-Aminopropan-2-ol; 3-Phosphonooxypyruvate; L-2,4-Diaminobutanoate; L-2-Amino-3-oxobutanoic acid; L-Allothreonine; Ectoine; N(gamma)-Acetyldiaminobutyrate; 5-Hydroxyectoine; N(alpha)-Acetyl-L-2,4-diaminobutyrate

## Modules complete in this genome
Serine biosynthesis, glycerate-3P => serine (M00020)
Threonine biosynthesis, aspartate => homoserine => threonine (M00018)
Betaine biosynthesis, choline => betaine (M00555)
Glycine cleavage system (M00621)

## Related pathways
Glycolysis / Gluconeogenesis; Citrate cycle (TCA cycle); Purine metabolism; Alanine, aspartate and glutamate metabolism; Cysteine and methionine metabolism; Valine, leucine and isoleucine biosynthesis; Lysine biosynthesis; Arginine and proline metabolism; Cyanoamino acid metabolism; D-Amino acid metabolism; Glycerophospholipid metabolism; Sphingolipid metabolism; Pyruvate metabolism; Glyoxylate and dicarboxylate metabolism; Propanoate metabolism; Methane metabolism; Porphyrin metabolism; Sulfur metabolism
